Peptidoglycan biosynthesis in Paenibacillus psychroresistens

Class: Cell wall biogenesis. Proteins placed by automatic annotation (unreviewed entries).

Member: D-alanine--D-alanine ligase (EC 6.3.2.4). Genes: ddl (EHS13_28745, A0A6B8RSP9)
  2 D-alanine + ATP = D-alanyl-D-alanine + ADP + phosphate + H(+) [RHEA:11224]
Member: UDP-N-acetylmuramate dehydrogenase (EC 1.3.1.98). Genes: murB (EHS13_13270, A0A6B8RI78)
  UDP-N-acetyl-alpha-D-muramate + NADP(+) = UDP-N-acetyl-3-O-(1-carboxyvinyl)-alpha-D-glucosamine + NADPH + H(+) [RHEA:12248]
Member: glutamate racemase (EC 5.1.1.3). Genes: racE (EHS13_22625, A0A6B8RMG2), murI (EHS13_33820, A0A6B8RZL8)
  L-glutamate = D-glutamate [RHEA:12813]
Member: UDP-N-acetylmuramoyl-L-alanine--D-glutamate ligase (EC 6.3.2.9). Genes: murD (EHS13_13255, A0A6B8RK30)
  UDP-N-acetyl-alpha-D-muramoyl-L-alanine + D-glutamate + ATP = UDP-N-acetyl-alpha-D-muramoyl-L-alanyl-D-glutamate + ADP + phosphate + H(+) [RHEA:16429]
Member: UDP-N-acetylglucosamine 1-carboxyvinyltransferase (EC 2.5.1.7). Genes: murA (EHS13_00390, A0A6B8R907), murA (EHS13_13275, A0A6B8RHR1), murA (EHS13_18335, A0A6B8RMV6), murA (EHS13_32395, A0A6B8RS50)
  phosphoenolpyruvate + UDP-N-acetyl-alpha-D-glucosamine = UDP-N-acetyl-3-O-(1-carboxyvinyl)-alpha-D-glucosamine + phosphate [RHEA:18681]
Member: UDP-N-acetylmuramate--L-alanine ligase (EC 6.3.2.8). Genes: murC (EHS13_11065, A0A6B8RVT9)
  UDP-N-acetyl-alpha-D-muramate + L-alanine + ATP = UDP-N-acetyl-alpha-D-muramoyl-L-alanine + ADP + phosphate + H(+) [RHEA:23372]
Member: UDP-N-acetylmuramoyl-L-alanyl-D-glutamate--2,6-diaminopimelate ligase (EC 6.3.2.13). Genes: murE (EHS13_13240, A0A6B8RJ63)
  UDP-N-acetyl-alpha-D-muramoyl-L-alanyl-D-glutamate + meso-2,6-diaminopimelate + ATP = UDP-N-acetyl-alpha-D-muramoyl-L-alanyl-gamma-D-glutamyl-meso-2,6-diaminopimelate + ADP + phosphate + H(+) [RHEA:23676]
Member: UDP-N-acetylmuramoyl-tripeptide--D-alanyl-D-alanine ligase (EC 6.3.2.10). Genes: murF (EHS13_13245, A0A6B8RJI7)
  D-alanyl-D-alanine + UDP-N-acetyl-alpha-D-muramoyl-L-alanyl-gamma-D-glutamyl-meso-2,6-diaminopimelate + ATP = UDP-N-acetyl-alpha-D-muramoyl-L-alanyl-gamma-D-glutamyl-meso-2,6-diaminopimeloyl-D-alanyl-D-alanine + ADP + phosphate + H(+) [RHEA:28374]
Member: phospho-N-acetylmuramoyl-pentapeptide-transferase (EC 2.7.8.13). Genes: mraY (EHS13_13250, A0A6B8RWV0)
  UDP-N-acetyl-alpha-D-muramoyl-L-alanyl-gamma-D-glutamyl-meso-2,6-diaminopimeloyl-D-alanyl-D-alanine + di-trans,octa-cis-undecaprenyl phosphate = di-trans,octa-cis-undecaprenyl diphospho-N-acetyl-alpha-D-muramoyl-L-alanyl-D-glutamyl-meso-2,6-diaminopimeloyl-D-alanyl-D-alanine + UMP [RHEA:28386]
Member: undecaprenyldiphospho-muramoylpentapeptide beta-N-acetylglucosaminyltransferase (EC 2.4.1.227). Genes: murG (EHS13_13265, A0A6B8RK90), murG (EHS13_10730, A0A6B8RWM6)
  di-trans,octa-cis-undecaprenyl diphospho-N-acetyl-alpha-D-muramoyl-L-alanyl-D-glutamyl-meso-2,6-diaminopimeloyl-D-alanyl-D-alanine + UDP-N-acetyl-alpha-D-glucosamine = di-trans,octa-cis-undecaprenyl diphospho-[N-acetyl-alpha-D-glucosaminyl-(1->4)]-N-acetyl-alpha-D-muramoyl-L-alanyl-D-glutamyl-meso-2,6-diaminopimeloyl-D-alanyl-D-alanine + UDP + H(+) [RHEA:31227]
Other members. Genes: EHS13_00075 (A0A6B8RDI3), amj (EHS13_08790, A0A6B8REQ4), EHS13_14560 (A0A6B8RHS5), EHS13_14485 (A0A6B8RJF9), EHS13_22310 (A0A6B8RNQ6), EHS13_24895 (A0A6B8RQY0)
